UDP-alpha-D-glucuronate biosynthesis in Pseudoxanthomonas suwonensis 11-1

Class: Nucleotide-sugar biosynthesis. Proteins placed by automatic annotation (unreviewed entries).

Sub-pathway: UDP-alpha-D-glucuronate from UDP-alpha-D-glucose
Step 1 of 1: UDP-glucose 6-dehydrogenase (EC 1.1.1.22). Genes: Psesu_2997 (E6WXC1)
  UDP-alpha-D-glucose + 2 NAD(+) + H2O = UDP-alpha-D-glucuronate + 2 NADH + 3 H(+) [RHEA:23596]
